Protein homeostasis > ubiquitin-proteasome system > ubiquitin-fold protein conjugation > Cullin-based ubiquitylation complexes > CUL3-BTB E3 ubiquitin ligase complexes > BTB/POZ substrate adaptor activities > substrate adaptor (AHT)
Schrenkiella parvula, MapMan bin assignment (PLAZA 5.0)

Identifier: 19.2.2.8.2.2.7
Parent bin: Protein homeostasis > ubiquitin-proteasome system > ubiquitin-fold protein conjugation > Cullin-based ubiquitylation complexes > CUL3-BTB E3 ubiquitin ligase complexes > BTB/POZ substrate adaptor activities

Genes assigned to this bin (12):
Sp6g09470, Sp6g09480, Sp5g06270, Sp6g04680, Sp4g18220, Sp1g19340, Sp4g22790, Sp1g34650, Sp1g00680, Sp7g13200, Sp6g04670, Sp1g41340
